Lipoprotein biosynthesis (signal peptide cleavage) in Candidatus Velamenicoccus archaeovorus

Class: Protein modification. Proteins placed by automatic annotation (unreviewed entries).

Other members. Genes: lspA (BU251_05685, A0A410P4X4)
